Type X secretion system in Singulisphaera acidiphila DSM 18658

Genome GCF_000242455.2 (Planctomycetota); 1 of 6 orthologous groups present.

- ChiX, Type X secretion system peptidoglycan hydrolase component ChiX (COG6078): SINAC_RS00330 (WP_015243712.1, 467 aa)
Not found in this genome: ChiW (COG6077), ChiY (COG6079), ChiZ (COG6080), LydA (COG6081), ZliS (COG3926)
